Pathway: Amino sugar and nucleotide sugar metabolism - Megalodesulfovibrio gigas
KEGG pathway dgg00520
Organism: Megalodesulfovibrio gigas (Prokaryotes > Bacteria > Thermodesulfobacteriota > Megalodesulfovibrio)
The steps and any description are KEGG's general ones. This genome's genes are matched to them by orthology.
Class: Metabolism > Glycan biosynthesis and metabolism

UDP-MurNAc biosynthesis, Fru-6P => UDP-MurNAc (module M00995, complete in this genome)
1) D-Fructose 6-phosphate => D-Glucosamine 6-phosphate. L-Glutamine + D-Fructose 6-phosphate <=> L-Glutamate + D-Glucosamine 6-phosphate (R00768, EC 2.6.1.16). Catalysed by glutamine---fructose-6-phosphate transaminase (isomerizing): glmS (DGI_0670).
2) D-Glucosamine 6-phosphate <=> alpha-D-Glucosamine 1-phosphate. alpha-D-Glucosamine 1-phosphate <=> D-Glucosamine 6-phosphate (R02060, EC 5.4.2.10). Catalysed by phosphoglucosamine mutase: DGI_0298.
3) alpha-D-Glucosamine 1-phosphate => N-Acetyl-alpha-D-glucosamine 1-phosphate. Acetyl-CoA + alpha-D-Glucosamine 1-phosphate <=> CoA + N-Acetyl-alpha-D-glucosamine 1-phosphate (R05332, EC 2.3.1.157). Catalysed by bifunctional UDP-N-acetylglucosamine pyrophosphorylase / glucosamine-1-phosphate N-acetyltransferase: DGI_0647.
4) N-Acetyl-alpha-D-glucosamine 1-phosphate => UDP-N-acetyl-alpha-D-glucosamine. UTP + N-Acetyl-alpha-D-glucosamine 1-phosphate <=> Diphosphate + UDP-N-acetyl-alpha-D-glucosamine (R00416, EC 2.7.7.23). Catalysed by bifunctional UDP-N-acetylglucosamine pyrophosphorylase / glucosamine-1-phosphate N-acetyltransferase: DGI_0647.
5) UDP-N-acetyl-alpha-D-glucosamine => UDP-N-acetyl-3-(1-carboxyvinyl)-D-glucosamine. Phosphoenolpyruvate + UDP-N-acetyl-alpha-D-glucosamine <=> UDP-N-acetyl-3-(1-carboxyvinyl)-D-glucosamine + Orthophosphate (R00660, EC 2.5.1.7). Catalysed by UDP-N-acetylglucosamine 1-carboxyvinyltransferase: DGI_0448.
6) UDP-N-acetyl-3-(1-carboxyvinyl)-D-glucosamine => UDP-N-acetylmuramate. UDP-N-acetylmuramate + NAD+ <=> UDP-N-acetyl-3-(1-carboxyvinyl)-D-glucosamine + NADH + H+ (R03191, EC 1.3.1.98). Catalysed by UDP-N-acetylmuramate dehydrogenase: DGI_1249. Alternatively: UDP-N-acetylmuramate + NADP+ <=> UDP-N-acetyl-3-(1-carboxyvinyl)-D-glucosamine + NADPH + H+ (R03192, EC 1.3.1.98). Catalysed by UDP-N-acetylmuramate dehydrogenase: DGI_1249.

UDP-Glc biosynthesis, Glc => UDP-Glc (module M00549, complete in this genome)
1) alpha-D-Glucose => alpha-D-Glucose 6-phosphate. ATP + alpha-D-Glucose <=> ADP + alpha-D-Glucose 6-phosphate (R01786, EC 2.7.1.2). Catalysed by glucokinase: gck (DGI_1383).
2) alpha-D-Glucose 6-phosphate <=> D-Glucose 1-phosphate. D-Glucose 1-phosphate <=> alpha-D-Glucose 6-phosphate (R00959, EC 5.4.2.2). Catalysed by phosphoglucomutase: pgm (DGI_0235); phosphomannomutase / phosphoglucomutase: DGI_3416.
3) D-Glucose 1-phosphate <=> UDP-glucose. UTP + D-Glucose 1-phosphate <=> Diphosphate + UDP-glucose (R00289, EC 2.7.7.9). Catalysed by UTP--glucose-1-phosphate uridylyltransferase: DGI_0297, DGI_2694.

GDP-Man biosynthesis, Fru-6P => GDP-Man (module M01000, complete in this genome)
1) D-Fructose 6-phosphate <=> D-Mannose 6-phosphate. D-Mannose 6-phosphate <=> D-Fructose 6-phosphate (R00772, EC 5.3.1.8). Catalysed by mannose-1-phosphate guanylyltransferase / mannose-6-phosphate isomerase: DGI_1582.
2) D-Mannose 6-phosphate <=> D-Mannose 1-phosphate (R01818, EC 5.4.2.8). Catalysed by phosphomannomutase / phosphoglucomutase: DGI_3416.
3) D-Mannose 1-phosphate <=> GDP-mannose. GTP + D-Mannose 1-phosphate <=> Diphosphate + GDP-mannose (R00885, EC 2.7.7.13). Catalysed by mannose-1-phosphate guanylyltransferase / mannose-6-phosphate isomerase: DGI_1582.

UDP-GlcA/GalA biosynthesis, UDP-Glc => UDP-GlcA => UDP-GalA (module M00999, complete in this genome)
1) UDP-glucose => UDP-glucuronate. UDP-glucose + H2O + 2 NAD+ <=> UDP-glucuronate + 2 NADH + 2 H+ (R00286, EC 1.1.1.22). Catalysed by UDPglucose 6-dehydrogenase: DGI_2218.
2) UDP-glucuronate <=> UDP-D-galacturonate (R01385, EC 5.1.3.6). Catalysed by UDP-glucuronate 4-epimerase: DGI_0864.

UDP-Galf biosynthesis, UDP-Glc => UDP-Galf (module M01004, complete in this genome)
1) UDP-glucose <=> UDP-alpha-D-galactose (R00291, EC 5.1.3.2). Catalysed by UDP-glucose 4-epimerase: DGI_0026, DGI_4014.
2) UDP-alpha-D-galactose <=> UDP-alpha-D-galactofuranose (R00505, EC 5.4.99.9). Catalysed by UDP-galactopyranose mutase: DGI_0779.

Further reactions
- UDP-glucuronate => UDP-D-xylose. UDP-glucuronate <=> UDP-D-xylose + CO2 (R01384, EC 4.1.1.35). Catalysed by UDP-glucuronate decarboxylase: DGI_2302.
- UDP-N-acetyl-alpha-D-glucosamine <=> UDP-N-acetyl-D-galactosamine (R00418, EC 5.1.3.7). Catalysed by UDP-N-acetylglucosamine/UDP-N-acetyl-alpha-D-glucosaminouronate 4-epimerase: DGI_1709.
- Chitobiose => N-Acetyl-D-glucosamine. Chitobiose + H2O <=> 2 N-Acetyl-D-glucosamine (R00022, EC 3.2.1.52). Catalysed by beta-N-acetylhexosaminidase: DGI_3098.
- alpha-D-Glucose 6-phosphate <=> beta-D-Fructose 6-phosphate (R02740, EC 5.3.1.9). Catalysed by glucose-6-phosphate isomerase: gpi (DGI_2341).
- alpha-D-Glucose 6-phosphate <=> D-Fructose 6-phosphate (R13199, EC 5.3.1.9). Catalysed by glucose-6-phosphate isomerase: gpi.
- D-Glucose 1-phosphate => dTDP-glucose. dTTP + D-Glucose 1-phosphate <=> Diphosphate + dTDP-glucose (R02328, EC 2.7.7.24). Catalysed by glucose-1-phosphate thymidylyltransferase: DGI_1521.
- D-Mannose => D-Mannose 6-phosphate. Protein N(pi)-phospho-L-histidine + D-Mannose <=> Protein histidine + D-Mannose 6-phosphate (R02630, EC 2.7.1.191). Catalysed by mannose PTS system EIIA component: DGI_2414; mannose PTS system EIID component: DGI_3114.

Modules complete in this genome
- UDP-Glc biosynthesis, Glc => UDP-Glc (M00549)
- UDP-GlcNAc biosynthesis, prokaryotes, Fru-6P => UDP-GlcNAc (M00909)
- UDP-MurNAc biosynthesis, Fru-6P => UDP-MurNAc (M00995)
- UDP-GlcA/GalA biosynthesis, UDP-Glc => UDP-GlcA => UDP-GalA (M00999)
- UDP-Galf biosynthesis, UDP-Glc => UDP-Galf (M01004)
- GDP-Man biosynthesis, Fru-6P => GDP-Man (M01000)
